One subsystem of AGORA2 Alcaligenes faecalis subsp faecalis NBRC 13111, a genome-scale metabolic model of Alcaligenes faecalis subsp faecalis NBRC 13111, version 2.01: 10 reactions and 7 genes.

1. Dihydropyrimidinase (5, 6-Dihydrouracil), EC 3.5.2.2
   5,6-dihydrouracil + Water -> N-carbamoyl-beta-alaninate + proton  (cytosol)
   Genes: g.239717.CDS.2806 or g.239717.CDS.646
   Rhea 16124; KEGG R02269; MetaNetX MNXR97432

2. Dihydropyrimidinase (Dihydrothymine), EC 3.5.2.2
   5,6-dihydrothymine + Water -> 3-Ureidoisobutyrate + proton  (cytosol)
   Genes: g.239717.CDS.2806 or g.239717.CDS.646
   MetaNetX MNXR97433

3. DUTP Diphosphatase, EC 3.6.1.-, 3.6.1.23, 3.6.1.9
   dUTP + Water -> dUMP + proton + Diphosphate  (cytosol)
   Genes: g.239717.CDS.3132 or g.239717.CDS.1328
   Rhea 10251; KEGG R02100; MetaNetX MNXR97822

4. 5-Nucleotidase (dUMP), EC 3.1.3.5, 3.1.3.89
   dUMP + Water -> Deoxyuridine + hydrogenphosphate  (cytosol)
   Genes: g.239717.CDS.2742 or g.239717.CDS.51
   Rhea 29358; KEGG R02102; MetaNetX MNXR102028

5. 5-Nucleotidase (UMP), EC 3.1.3.5
   Water + UMP -> hydrogenphosphate + Uridine  (cytosol)
   Genes: g.239717.CDS.2742
   Rhea 29362; KEGG R00963; MetaNetX MNXR102032

6. 5-Nucleotidase (dCMP), EC 3.1.3.5, 3.1.3.89
   dCMP + Water -> Deoxycytidine + hydrogenphosphate  (cytosol)
   Genes: g.239717.CDS.2742
   Rhea 29366; KEGG R01664; MetaNetX MNXR102033

7. Deoxycytidine Deaminase, EC 3.5.4.5
   Deoxycytidine + Water + proton -> Deoxyuridine + Ammonium  (cytosol)
   Genes: g.239717.CDS.159
   Rhea 13436; KEGG R02485; MetaNetX MNXR97207

8. 5-Nucleotidase (CMP), EC 3.1.3.5, 3.1.3.91
   CMP + Water -> Cytidine + hydrogenphosphate  (cytosol)
   Genes: g.239717.CDS.2742
   Rhea 29370; KEGG R00511; MetaNetX MNXR102034

9. Cytidine Deaminase, EC 3.5.4.5
   Cytidine + Water + proton -> Ammonium + Uridine  (cytosol)
   Genes: g.239717.CDS.159
   Rhea 16072; KEGG R01878; MetaNetX MNXR97039

10. 5-Nucleotidase (dTMP), EC 3.1.3.35, 3.1.3.5, 3.1.3.89
   dTMP + Water -> hydrogenphosphate + Thymidine  (cytosol)
   Genes: g.239717.CDS.2742
   Rhea 11083; KEGG R01569; MetaNetX MNXR102035

Subsystem: Pyrimidine catabolism